EMBL GEMs Glaciecola pallidula DSM 14239 ACAM 615: PHAs Metabolism
Organism: Glaciecola pallidula DSM 14239 ACAM 615
16 reactions and 2 genes.
The model file names no subsystems; reactions are grouped by the subsystem or pathway that their identifiers have in BiGG, VMH, KEGG or MetaCyc, so a group may be only a fragment of its pathway.

1. 3 Hydroxyacyl ACPCoA Transacylase (3HAACOAT80)
   (R)-3-Hydroxyoctanoyl-[acyl-carrier protein] + CoA ⇌ Acyl carrier protein + (R)-Hydroxyoctanoyl-CoA  (cytosol)

2. PHAPC80
   (R)-Hydroxyoctanoyl-CoA + Medium-chain length Polyhydroxyalkanoate growing. → CoA + C8:0-Medium-chain length Polyhydroxyalkanoate.  (cytosol)
   Genes: WP_006011145.1

3. DPHAPC80
   CoA + C8:0-Medium-chain length Polyhydroxyalkanoate. → (R)-Hydroxyoctanoyl-CoA + Medium-chain length Polyhydroxyalkanoate growing.  (cytosol)

4. 3R  3 Hydroxyacyl CoANADP oxidoreductase (RHACOAR80), EC 1.1.1.36
   3-Oxooctanoyl-CoA + H+ + NADPH ⇌ NADP+ + (R)-Hydroxyoctanoyl-CoA  (cytosol)
   Genes: WP_006011154.1

5. PHAPC100
   (R)-Hydroxydecanoyl-CoA + Medium-chain length Polyhydroxyalkanoate growing. → CoA + C10:0-Medium-chain length Polyhydroxyalkanoate.  (cytosol)
   Genes: WP_006011145.1

6. DPHAPC100
   CoA + C10:0-Medium-chain length Polyhydroxyalkanoate. → (R)-Hydroxydecanoyl-CoA + Medium-chain length Polyhydroxyalkanoate growing.  (cytosol)

7. PHAPC120
   (R)-3-Hydroxydodecanoyl-CoA + Medium-chain length Polyhydroxyalkanoate growing. → CoA + C12:0-Medium-chain length Polyhydroxyalkanoate.  (cytosol)
   Genes: WP_006011145.1

8. DPHAPC120
   CoA + C12:0-Medium-chain length Polyhydroxyalkanoate. → (R)-3-Hydroxydodecanoyl-CoA + Medium-chain length Polyhydroxyalkanoate growing.  (cytosol)

9. PHAPC121
   (R)-Hydroxydodecanoyl-5-en-CoA + Medium-chain length Polyhydroxyalkanoate growing. → CoA + C12:1-Medium-chain length Polyhydroxyalkanoate.  (cytosol)
   Genes: WP_006011145.1

10. DPHAPC121
   CoA + C12:1-Medium-chain length Polyhydroxyalkanoate. → (R)-Hydroxydodecanoyl-5-en-CoA + Medium-chain length Polyhydroxyalkanoate growing.  (cytosol)

11. PHAPC140
   (R)-3-hydroxytetradecanoyl-coa + Medium-chain length Polyhydroxyalkanoate growing. → CoA + C14:0-Medium-chain length Polyhydroxyalkanoate.  (cytosol)
   Genes: WP_006011145.1

12. DPHAPC140
   CoA + C14:0-Medium-chain length Polyhydroxyalkanoate. → (R)-3-hydroxytetradecanoyl-coa + Medium-chain length Polyhydroxyalkanoate growing.  (cytosol)

13. PHAPC141
   (R)-3-hydroxy-cis-myristol-7-eoyl-CoA + Medium-chain length Polyhydroxyalkanoate growing. → CoA + C14:1-Medium-chain length Polyhydroxyalkanoate.  (cytosol)
   Genes: WP_006011145.1

14. DPHAPC141
   CoA + C14:1-Medium-chain length Polyhydroxyalkanoate. → (R)-3-hydroxy-cis-myristol-7-eoyl-CoA + Medium-chain length Polyhydroxyalkanoate growing.  (cytosol)

15. PHAPC60
   (R)-Hydroxyhexanoyl-CoA + Medium-chain length Polyhydroxyalkanoate growing. → CoA + C6:0-Medium-chain length Polyhydroxyalkanoate  (cytosol)
   Genes: WP_006011145.1

16. DPHAPC60
   CoA + C6:0-Medium-chain length Polyhydroxyalkanoate → (R)-Hydroxyhexanoyl-CoA + Medium-chain length Polyhydroxyalkanoate growing.  (cytosol)

Genes: WP_006011145.1, WP_006011154.1